Organism: Medicago truncatula
Source: PlantRegMap
Method: promoter scan with the factor's binding motif, no further support

Genes with the motif in their promoter (553):
Medtr1g079850 Medtr2g086730 Medtr4g130190 Medtr7g112110 Medtr5g088770 Medtr5g023060 Medtr8g469360 Medtr3g067370 Medtr0893s0020 Medtr4g084520 Medtr1g088940 Medtr5g039530 Medtr8g088490 Medtr8g045770 Medtr8g031370 Medtr3g073940 Medtr5g067980 Medtr8g012460 Medtr4g076160 Medtr1g034450 Medtr7g079180 Medtr1g054635 Medtr2g028365 Medtr8g006725 Medtr3g106390
Medtr1g075420 Medtr0992s0010 Medtr4g104550 Medtr4g094435 Medtr8g007520 Medtr8g017100 Medtr4g129230 Medtr5g082590 Medtr7g101425 Medtr1g092870 Medtr3g452990 Medtr2g008410 Medtr1g093280 Medtr3g012500 Medtr5g035120 Medtr7g073590 Medtr5g053700 Medtr5g075410 Medtr6g090545 Medtr2g037800 Medtr2102s0010 Medtr8g072350 Medtr2g055250 Medtr2g435540 Medtr3g006080
Medtr8g447290 Medtr7g087790 Medtr1g020950 Medtr6g034485 Medtr8g017180 Medtr1g038900 Medtr1g060010 Medtr5g045630 Medtr5g061450 Medtr4g019280 Medtr3g028380 Medtr7g018850 Medtr8g079570 Medtr1g075040 Medtr0875s0010 Medtr1g115930 Medtr4g074290 Medtr5g079150 Medtr7g070800 Medtr6g007040 Medtr3g104675 Medtr3g462490 Medtr3g452790 Medtr1g026310 Medtr8g039350
Medtr4g129370 Medtr8g012200 Medtr5g024680 Medtr8g096410 Medtr3g079900 Medtr4g009635 Medtr1g070405 Medtr6g463940 Medtr4g114870 Medtr7g056670 Medtr8g099300 Medtr3g067995 Medtr5g013150 Medtr2g079750 Medtr3g449880 Medtr5g029910 Medtr4g081980 Medtr3g069570 Medtr4g129455 Medtr3g026920 Medtr8g062010 Medtr6g012930 Medtr3g102590 Medtr1g012740 Medtr1328s0010
Medtr2g460550 Medtr4g131250 Medtr5g018290 Medtr1976s0010 Medtr5g020250 Medtr8g079310 Medtr4g005130 Medtr7g085130 Medtr6g008045 Medtr2g016780 Medtr1g069195 Medtr5g083150 Medtr4g023100 Medtr7g107250 Medtr4g088115 Medtr1g090450 Medtr3g058600 Medtr0976s0010 Medtr6g045327 Medtr5g036080 Medtr2g029120 Medtr2g014460 Medtr3g065820 Medtr6g004710 Medtr6g072730
Medtr6g090810 Medtr8g024290 Medtr3g055920 Medtr4g026830 Medtr7g082850 Medtr3g467550 Medtr4g090535 Medtr5g045633 Medtr7g079900 Medtr3g032470 Medtr7g115480 Medtr5g069360 Medtr2g082185 Medtr5g076630 Medtr5g039560 Medtr2g014410 Medtr6g015585 Medtr2023s0010 Medtr5g014040 Medtr2g101590 Medtr3g103350 Medtr4g130250 Medtr8g461570 Medtr7g033320 Medtr6g037090
Medtr2g037810 Medtr5g067815 Medtr1g020050 Medtr6g080470 Medtr1g102520 Medtr7g104490 Medtr4g058025 Medtr1399s0010 Medtr7g082310 Medtr5g032930 Medtr4g028130 Medtr5g074710 Medtr1g012390 Medtr0136s0020 Medtr8g040910 Medtr3g035810 Medtr3g013500 Medtr3g060260 Medtr3g107980 Medtr0857s0010 Medtr8g096380 Medtr4g026780 Medtr5g017370 Medtr6g004700 Medtr1g075660
Medtr6g452670 Medtr6g452920 Medtr2g008560 Medtr1g076930 Medtr5g010860 Medtr4g093845 Medtr5g464730 Medtr6g092550 Medtr4g113960 Medtr1g043320 Medtr8g072340 Medtr8g046150 Medtr6g084710 Medtr6g027030 Medtr2g093060 Medtr3g025570 Medtr3g098970 Medtr4g020695 Medtr4g073490 Medtr5g043140 Medtr5g018050 Medtr3g021100 Medtr7g098550 Medtr6g022520 Medtr3g087910
Medtr3g415630 Medtr1g025780 Medtr4g087520 Medtr5g008480 Medtr2g030315 Medtr4g049480 Medtr1g089085 Medtr0007s0140 Medtr5g041320 Medtr0022s0280 Medtr8g071330 Medtr7g063170 Medtr0135s0080 Medtr3g109050 Medtr3g096670 Medtr8g071940 Medtr1g069920 Medtr3g097290 Medtr1305s0020 Medtr7g081735 Medtr7g028432 Medtr7g088060 Medtr3g074060 Medtr0217s0070 Medtr1g061540
Medtr7g018780 Medtr1g107375 Medtr2g090105 Medtr8g015970 Medtr1g114520 Medtr5g074450 Medtr8g018470 Medtr7g407170 Medtr3g112020 Medtr7g034210 Medtr8g095040 Medtr3g025550 Medtr3g051430 Medtr4g027255 Medtr7g015770 Medtr5g092440 Medtr5g069205 Medtr4g024810 Medtr6g017040 Medtr2g040840 Medtr1g026100 Medtr4g134140 Medtr7g035095 Medtr6g024035 Medtr8g028280
Medtr8g464020 Medtr7g066250 Medtr7g081340 Medtr0333s0010 Medtr1g070050 Medtr7g022360 Medtr8g072220 Medtr8g037290 Medtr6g046370 Medtr4g076370 Medtr4g057745 Medtr5g087710 Medtr4g035750 Medtr4g063770 Medtr1g069105 Medtr6g466410 Medtr4g077760 Medtr7g005440 Medtr1g029760 Medtr3g021170 Medtr4g026650 Medtr8g090125 Medtr3g089880 Medtr5g047480 Medtr8g054430
Medtr3g011990 Medtr7g108620 Medtr4g077030 Medtr6g092180 Medtr7g101130 Medtr4g130810 Medtr3g449640 Medtr6g034985 Medtr5g028290 Medtr1g027470 Medtr1498s0010 Medtr4g076170 Medtr8g062500 Medtr7g051170 Medtr0468s0010 Medtr1g111560 Medtr5g045510 Medtr0091s0090 Medtr2g015630 Medtr6g007887 Medtr3g118020 Medtr6g016545 Medtr2002s0010 Medtr7g084110 Medtr7g089600
Medtr1g069030 Medtr2g008290 Medtr1g062840 Medtr6g015505 Medtr3g026070 Medtr7g087040 Medtr4g107695 Medtr6g088460 Medtr3g020980 Medtr7g079680 Medtr2g027270 Medtr2g460960 Medtr3g036160 Medtr7g013590 Medtr5g008450 Medtr5g095660 Medtr4g024820 Medtr7g076540 Medtr1988s0010 Medtr3g083450 Medtr4g025710 Medtr1g101540 Medtr2g097850 Medtr3g007260 Medtr4g098830
Medtr1g083430 Medtr1g054525 Medtr1g104690 Medtr3g006350 Medtr1g102590 Medtr1g040145 Medtr5g008440 Medtr8g069585 Medtr3g068155 Medtr0107s0100 Medtr4g130640 Medtr2g450880 Medtr4g107690 Medtr4g107780 Medtr4g119810 Medtr3g462390 Medtr1441s0010 Medtr1g076210 Medtr5g068940 Medtr2g105790 Medtr8g017430 Medtr1g026430 Medtr5g034450 Medtr6g084900 Medtr8g068900
Medtr4g065113 Medtr3g113220 Medtr1g040325 Medtr3g117680 Medtr5g043210 Medtr7g090720 Medtr0734s0020 Medtr7g112800 Medtr7g011010 Medtr5g069690 Medtr2g034880 Medtr5g092085 Medtr7g051230 Medtr7g085140 Medtr1g083910 Medtr1g069630 Medtr5g007410 Medtr4g131280 Medtr5g032370 Medtr1g019730 Medtr5g096830 Medtr5g040120 Medtr3g060948 Medtr1g021635 Medtr6g037550
Medtr4g012560 Medtr4g112810 Medtr8g099575 Medtr7g108730 Medtr3g086150 Medtr6g076210 Medtr1g063870 Medtr3g008040 Medtr4g133385 Medtr7g099910 Medtr3g013610 Medtr3g100950 Medtr2g011160 Medtr4g094848 Medtr3g111520 Medtr5g074760 Medtr1g105460 Medtr2g086590 Medtr7g050860 Medtr4g129335 Medtr3g064060 Medtr6g084680 Medtr0943s0010 Medtr1874s0010 Medtr3g114310
Medtr2g037085 Medtr1728s0010 Medtr7g071850 Medtr2g093050 Medtr8g102032 Medtr5g077770 Medtr4g094428 Medtr1g069540 Medtr3g465060 Medtr7g105460 Medtr4g037015 Medtr8g469970 Medtr4g036170 Medtr3g462880 Medtr3g450390 Medtr4g077100 Medtr3g106285 Medtr2160s0010 Medtr3g107995 Medtr0787s0010 Medtr4g133300 Medtr5g085400 Medtr7g079640 Medtr1g078190 Medtr1g058540
Medtr8g070630 Medtr2g063590 Medtr1g021825 Medtr8g096810 Medtr0174s0050 Medtr1g022005 Medtr8g014520 Medtr2g010820 Medtr1g067650 Medtr7g072993 Medtr2g058680 Medtr1g062360 Medtr1g035660 Medtr4g107950 Medtr2g025810 Medtr4g027135 Medtr1g110670 Medtr5g040110 Medtr6g034085 Medtr5g066450 Medtr7g087540 Medtr4g017740 Medtr4g019990 Medtr5g078110 Medtr6g036530
Medtr6g077460 Medtr7g025720 Medtr8g018260 Medtr7g068020 Medtr7g100760 Medtr1g022215 Medtr0036s0040 Medtr1g019470 Medtr6g077500 Medtr6g059930 Medtr8g088370 Medtr2090s0010 Medtr3g104250 Medtr3g080417 Medtr6g051425 Medtr8g105890 Medtr0078s0060 Medtr2g037140 Medtr8g024310 Medtr4g063760 Medtr2g038160 Medtr3g093490 Medtr3g088975 Medtr1205s0010 Medtr3g044760
Medtr3g060270 Medtr5g052190 Medtr4g104980 Medtr1g060470 Medtr5g018210 Medtr2g091145 Medtr2g089450 Medtr6g065980 Medtr7g108865 Medtr1g021250 Medtr8g042780 Medtr7g117710 Medtr4g065730 Medtr4g049830 Medtr5g035000 Medtr0240s0030 Medtr5g055680 Medtr5g459010 Medtr7g060475 Medtr5g092160 Medtr5g008470 Medtr5g004960 Medtr7g078860 Medtr5g067270 Medtr4g035735
Medtr7g025610 Medtr6g082870 Medtr3g012200 Medtr5g076300 Medtr5g057910 Medtr8g096170 Medtr8g023140 Medtr5g095120 Medtr8g059125 Medtr6g037080 Medtr4g125600 Medtr3g057860 Medtr2g014310 Medtr3g032260 Medtr4g115080 Medtr3g037190 Medtr5g080800 Medtr3g106100 Medtr7g101150 Medtr1g007690 Medtr1g026560 Medtr7g014410 Medtr3g021050 Medtr6g053790 Medtr4g046737
Medtr4g119160 Medtr0012s0280 Medtr8g468080 Medtr3g040300 Medtr8g028220 Medtr8g028410 Medtr1g018470 Medtr1g021860 Medtr4g017250 Medtr5g088470 Medtr3g022930 Medtr4g083380 Medtr2g009940 Medtr8g445340 Medtr3g077280 Medtr5g021030 Medtr3g072930 Medtr2g012480 Medtr4g094660 Medtr5g078570 Medtr4g081120 Medtr3g016320 Medtr5g010910 Medtr2g011600 Medtr4g058700
Medtr4g097490 Medtr6g034655 Medtr8g092370

Regulon: Medtr8g007270 targets
